Thiamine diphosphate biosynthesis in Trichophyton violaceum

Class: Cofactor biosynthesis. Proteins placed by automatic annotation (unreviewed entries).

Sub-pathway: thiamine diphosphate from thiamine
Step 1 of 1: thiamine diphosphokinase (EC 2.7.6.2). Genes: A7D00_3468 (A0A178FKG9)
  thiamine + ATP = thiamine diphosphate + AMP + H(+) [RHEA:11576]

Sub-pathway: thiamine phosphate from 4-amino-2-methyl-5-diphosphomethylpyrimidine and 4-methyl-5-(2-phosphoethyl)-thiazole
Step 1 of 1: thiamine phosphate synthase (EC 2.5.1.3); hydroxyethylthiazole kinase (EC 2.7.1.50). Genes: A7D00_3339 (A0A178FIG6)
  2-(2-carboxy-4-methylthiazol-5-yl)ethyl phosphate + 4-amino-2-methyl-5-(diphosphooxymethyl)pyrimidine + 2 H(+) = thiamine phosphate + CO2 + diphosphate [RHEA:47848]
  4-methyl-5-(2-phosphooxyethyl)-thiazole + 4-amino-2-methyl-5-(diphosphooxymethyl)pyrimidine + H(+) = thiamine phosphate + diphosphate [RHEA:22328]
  2-[(2R,5Z)-2-carboxy-4-methylthiazol-5(2H)-ylidene]ethyl phosphate + 4-amino-2-methyl-5-(diphosphooxymethyl)pyrimidine + 2 H(+) = thiamine phosphate + CO2 + diphosphate [RHEA:47844]
  5-(2-hydroxyethyl)-4-methylthiazole + ATP = 4-methyl-5-(2-phosphooxyethyl)-thiazole + ADP + H(+) [RHEA:24212]

Not placed at a step:
Member. Genes: A7D00_0212 (A0A178FRB1)
  N(6)-(pyridoxal phosphate)-L-lysyl-[4-amino-5-hydroxymethyl-2-methylpyrimidine phosphate synthase] + L-histidyl-[4-amino-5-hydroxymethyl-2-methylpyrimidine phosphate synthase] + 2 Fe(3+) + 4 H2O = L-lysyl-[4-amino-5-hydroxymethyl-2-methylpyrimidine phosphate synthase] + (2S)-2-amino-5-hydroxy-4-oxopentanoyl-[4-amino-5-hydroxymethyl-2-methylpyrimidine phosphate synthase] + 4-amino-2-methyl-5-(phosphooxymethyl)pyrimidine + 3-oxopropanoate + 2 Fe(2+) + 2 H(+) [RHEA:65756]
